L-cysteine biosynthesis in Terrilactibacillus tamarindi

Class: Amino-acid biosynthesis. Proteins placed by automatic annotation (unreviewed entries).

Sub-pathway: L-cysteine from L-serine
Step 1 of 2: serine O-acetyltransferase (EC 2.3.1.30). Genes: cysE (GMB86_12310, A0A6N8CSW5)
  L-serine + acetyl-CoA = O-acetyl-L-serine + CoA [RHEA:24560]
Step 2 of 2: cysteine synthase (EC 2.5.1.47). Genes: cysK (GMB86_11035, A0A6N8CR70), cysK (GMB86_13415, A0A6N8CWH6)
  O-acetyl-L-serine + hydrogen sulfide = L-cysteine + acetate [RHEA:14829]
